# DNA damage response > base excision repair (BER) > DNA ligase (LIG1)

Organism: Spirodela polyrhiza
Source: MapMan bin assignment (PLAZA 5.0)

Genes assigned to this bin (1):
- Spipo16G0032600

Identifier: 14.5.5
Parent bin: DNA damage response > base excision repair (BER)
